Organism: Brachypodium distachyon

Inferred computationally, by protein orthology, from the curated rice pathway; names of forms and residue numbers follow that pathway's proteins.

Steps:

Step 1. ribose-phosphate diphosphokinase
ATP + R5P => AMP + PRPP
Takes place in: cytosol
Enzyme or catalyst: ribose phosphate diphosphokinase, ribose phosphate diphosphokinase activity (EC 2.7.6.1)
Where:
  R5P = D-ribofuranose 5-phosphate(2-)
  PRPP = 5-O-phosphonato-alpha-D-ribofuranosyl diphosphate(5-)
  ribose phosphate diphosphokinase = any of LOC100831433, LOC100828171, LOC100845512, LOC100834502

Members (4): LOC100828171, LOC100831433, LOC100834502, LOC100845512

These steps make up the pathway: PRPP biosynthesis I
Plant Reactome R-BDI-1119278

Parent pathway: Nucleotide metabolism